Organism: Eragrostis curvula
Source: MapMan bin assignment (PLAZA 5.0)

Genes assigned to this bin (1):
- EJB05_34159

MapMan bin: Chromatin organisation > post-translational histone modification > histone deacetylation > HD1 histone deacetylase family > class-I histone deacetylase activities > HDA9-PWR deacetylation complex > component PWR
Identifier: 12.3.2.1.1.1.2
Parent bin: Chromatin organisation > post-translational histone modification > histone deacetylation > HD1 histone deacetylase family > class-I histone deacetylase activities > HDA9-PWR deacetylation complex
